MapMan bin: RNA processing > messenger ribonucleoparticle (mRNP) export > TREX/THO mRNP trafficking complex
Species: Calamus simplicifolius
Database: MapMan bin assignment (PLAZA 5.0)
Identifier: 16.10.1
Parent bin: RNA processing > messenger ribonucleoparticle (mRNP) export
Child terms with annotated genes: RNA processing > messenger ribonucleoparticle (mRNP) export > TREX/THO mRNP trafficking complex > THO subcomplex (9); RNA processing > messenger ribonucleoparticle (mRNP) export > TREX/THO mRNP trafficking complex > mRNA export adaptor activities (6); RNA processing > messenger ribonucleoparticle (mRNP) export > TREX/THO mRNP trafficking complex > helicase (UAP56) (2); RNA processing > messenger ribonucleoparticle (mRNP) export > TREX/THO mRNP trafficking complex > UAP56-associated mRNA export factor (MOS11) (3); RNA processing > messenger ribonucleoparticle (mRNP) export > TREX/THO mRNP trafficking complex > regulatory mRNA export factor (SDE5) (3); RNA processing > messenger ribonucleoparticle (mRNP) export > TREX/THO mRNP trafficking complex > regulatory mRNA export factor (ZC11A) (6)

RNA processing > messenger ribonucleoparticle (mRNP) export > TREX/THO mRNP trafficking complex > THO subcomplex (9):
CALSI_Maker00025577, CALSI_Maker00025546, CALSI_Maker00049826, CALSI_Maker00049829, CALSI_Maker00022228, CALSI_Maker00035570, CALSI_Maker00049849, CALSI_Maker00004728, CALSI_Maker00049148

RNA processing > messenger ribonucleoparticle (mRNP) export > TREX/THO mRNP trafficking complex > mRNA export adaptor activities (6):
CALSI_Maker00027465, CALSI_Maker00049994, CALSI_Maker00018422, CALSI_Maker00030684, CALSI_Maker00045544, CALSI_Maker00018681

RNA processing > messenger ribonucleoparticle (mRNP) export > TREX/THO mRNP trafficking complex > helicase (UAP56) (2):
CALSI_Maker00029237 CALSI_Maker00039452

RNA processing > messenger ribonucleoparticle (mRNP) export > TREX/THO mRNP trafficking complex > UAP56-associated mRNA export factor (MOS11) (3):
CALSI_Maker00001379, CALSI_Maker00023260, CALSI_Maker00043882

RNA processing > messenger ribonucleoparticle (mRNP) export > TREX/THO mRNP trafficking complex > regulatory mRNA export factor (SDE5) (3):
CALSI_Maker00048996, CALSI_Maker00004105, CALSI_Maker00000642

RNA processing > messenger ribonucleoparticle (mRNP) export > TREX/THO mRNP trafficking complex > regulatory mRNA export factor (ZC11A) (6):
CALSI_Maker00001211, CALSI_Maker00034600, CALSI_Maker00050047, CALSI_Maker00011141, CALSI_Maker00021233, CALSI_Maker00020050
